IMP biosynthesis via de novo pathway in Chloroceryle aenea

Class: Purine metabolism. Proteins placed by automatic annotation (unreviewed entries).

Sub-pathway: 5-amino-1-(5-phospho-D-ribosyl)imidazole from N(2)-formyl-N(1)-(5-phospho-D-ribosyl)glycinamide
Step 2 of 2: phosphoribosylformylglycinamidine cyclo-ligase (EC 6.3.3.1); phosphoribosylamine--glycine ligase (EC 6.3.4.13); phosphoribosylglycinamide formyltransferase 1 (EC 2.1.2.2). Genes: Gart (CHLAEN_R10302, A0A7K9UDM5)
  2-formamido-N(1)-(5-O-phospho-beta-D-ribosyl)acetamidine + ATP = 5-amino-1-(5-phospho-beta-D-ribosyl)imidazole + ADP + phosphate + H(+) [RHEA:23032]
  5-phospho-beta-D-ribosylamine + glycine + ATP = N(1)-(5-phospho-beta-D-ribosyl)glycinamide + ADP + phosphate + H(+) [RHEA:17453]
  N(1)-(5-phospho-beta-D-ribosyl)glycinamide + (6R)-10-formyltetrahydrofolate = N(2)-formyl-N(1)-(5-phospho-beta-D-ribosyl)glycinamide + (6S)-5,6,7,8-tetrahydrofolate + H(+) [RHEA:15053]

Sub-pathway: 5-amino-1-(5-phospho-D-ribosyl)imidazole-4-carboxamide from 5-amino-1-(5-phospho-D-ribosyl)imidazole-4-carboxylate
Step 2 of 2: adenylosuccinate lyase (EC 4.3.2.2). Genes: Adsl (CHLAEN_R03352, A0A7K9UJX7)
  N(6)-(1,2-dicarboxyethyl)-AMP = fumarate + AMP [RHEA:16853]
  (2S)-2-[5-amino-1-(5-phospho-beta-D-ribosyl)imidazole-4-carboxamido]succinate = 5-amino-1-(5-phospho-beta-D-ribosyl)imidazole-4-carboxamide + fumarate [RHEA:23920]

Sub-pathway: IMP from 5-formamido-1-(5-phospho-D-ribosyl)imidazole-4-carboxamide
Step 1 of 1: IMP cyclohydrolase (EC 3.5.4.10); phosphoribosylaminoimidazolecarboxamide formyltransferase (EC 2.1.2.3). Genes: Atic (CHLAEN_R08705, A0A7K9U2K6)
  IMP + H2O = 5-formamido-1-(5-phospho-D-ribosyl)imidazole-4-carboxamide [RHEA:18445]
  (6R)-10-formyltetrahydrofolate + 5-amino-1-(5-phospho-beta-D-ribosyl)imidazole-4-carboxamide = 5-formamido-1-(5-phospho-D-ribosyl)imidazole-4-carboxamide + (6S)-5,6,7,8-tetrahydrofolate [RHEA:22192]
  10-formyldihydrofolate + 5-amino-1-(5-phospho-beta-D-ribosyl)imidazole-4-carboxamide = 5-formamido-1-(5-phospho-D-ribosyl)imidazole-4-carboxamide + 7,8-dihydrofolate [RHEA:59144]

Not placed at a step:
Other members. Genes: Airc (CHLAEN_R05957, A0A7K9TYE1)
